Pectin degradation in Chitinophaga costaii

Class: Glycan metabolism. Proteins placed by automatic annotation (unreviewed entries).

Sub-pathway: 2-dehydro-3-deoxy-D-gluconate from pectin
Step 4 of 5: 5-dehydro-4-deoxy-D-glucuronate isomerase (EC 5.3.1.17). Genes: kduI (GA0116948_104174, A0A1C4CKW1)
  5-dehydro-4-deoxy-D-glucuronate = 3-deoxy-D-glycero-2,5-hexodiulosonate [RHEA:23896]
